Pantothenate and CoA biosynthesis - Pseudomonas cichorii
KEGG pathway pci00770
Organism: Pseudomonas cichorii (Prokaryotes > Bacteria > other Gammaproteobacteria > Pseudomonas)
Derived from the reference map by orthology, which does not show that the pathway is active here.
Only part of this genome's gene assignments is listed here.
Class: Metabolism > Metabolism of cofactors and vitamins

Reactions
* D-4'-Phosphopantothenate => (R)-4'-Phosphopantothenoyl-L-cysteine. CTP + D-4'-Phosphopantothenate + L-Cysteine <=> CMP + Diphosphate + (R)-4'-Phosphopantothenoyl-L-cysteine (R04231, EC 6.3.2.5). Catalysed by phosphopantothenoylcysteine decarboxylase / phosphopantothenate---cysteine ligase: PCH70_01520.
* (R)-4'-Phosphopantothenoyl-L-cysteine => Pantetheine 4'-phosphate. (R)-4'-Phosphopantothenoyl-L-cysteine <=> Pantetheine 4'-phosphate + CO2 (R03269, EC 4.1.1.36). Catalysed by phosphopantothenoylcysteine decarboxylase / phosphopantothenate---cysteine ligase: PCH70_01520.
* 3-Aminopropanal => beta-Alanine. 3-Aminopropanal + NAD+ + H2O <=> beta-Alanine + NADH + H+ (R00904, EC 1.2.1.3). Catalysed by aldehyde dehydrogenase (NAD+): PCH70_14200, PCH70_49560.
* Pantetheine 4'-phosphate <=> Dephospho-CoA. Dephospho-CoA + H2O <=> Pantetheine 4'-phosphate + AMP (R03036, EC 3.6.1.9). Catalysed by nucleoside triphosphate diphosphatase: PCH70_38100.
* CoA + Apo-[acyl-carrier protein] => Acyl-carrier protein + Adenosine 3',5'-bisphosphate. CoA + Apo-[acyl-carrier protein] <=> Adenosine 3',5'-bisphosphate + Acyl-carrier protein (R01625, EC 2.7.8.7). Catalysed by enterobactin synthetase component D / holo-[acyl-carrier protein] synthase: PCH70_38310.
* Pyruvate => (S)-2-Acetolactate. (S)-2-Acetolactate + CO2 <=> 2 Pyruvate (R00226, EC 2.2.1.6). Catalysed by acetolactate synthase I/III small subunit: PCH70_08270.
* (R)-2,3-Dihydroxy-3-methylbutanoate => 3-Methyl-2-oxobutanoic acid. (R)-2,3-Dihydroxy-3-methylbutanoate <=> 3-Methyl-2-oxobutanoic acid + H2O (R04441, EC 4.2.1.9). Catalysed by dihydroxy-acid dehydratase: PCH70_03710.

Modules complete in this genome
* Valine/isoleucine biosynthesis, pyruvate => valine / 2-oxobutanoate => isoleucine (M00019)
* Coenzyme A biosynthesis, pantothenate => CoA (M00120)
